Methylglyoxal degradation in Tsuneonella dongtanensis

Class: Secondary metabolite metabolism. Proteins placed by automatic annotation (unreviewed entries).

Sub-pathway: (R)-lactate from methylglyoxal
Step 2 of 2: hydroxyacylglutathione hydrolase (EC 3.1.2.6). Genes: gloB_2 (A6F68_02403, A0A1B2AFL0)
  an S-(2-hydroxyacyl)glutathione + H2O = a 2-hydroxy carboxylate + glutathione + H(+) [RHEA:21864]
